# Cytoskeleton organisation > microfilament network > actin polymerisation

Organism: Cucumis sativus
Source: MapMan bin assignment (MapMan store resource 536)

Cytoskeleton organisation > microfilament network > actin polymerisation > Arp2/3 actin polymerization initiation complex (9):
csav3_2g003270, csav3_2g011130, csav3_2g033980, csav3_3g011790, csav3_3g018320, csav3_5g030720, csav3_6g001140, csav3_6g037940, csav3_6g053200

Cytoskeleton organisation > microfilament network > actin polymerisation > SCAR/WAVE ARP2/3-activating complex (8):
csav3_1g024140, csav3_1g033340, csav3_1g040360, csav3_1g046230, csav3_3g008500, csav3_3g019770, csav3_4g026650, csav3_6g044750

Cytoskeleton organisation > microfilament network > actin polymerisation > profilin actin nucleation protein (3):
- csav3_2g001780
- csav3_2g001790
- csav3_3g023480

Cytoskeleton organisation > microfilament network > actin polymerisation > fimbrin actin-crosslinking factor (4):
- csav3_3g004520
- csav3_5g014600
- csav3_7g002890
- csav3_7g026850

Cytoskeleton organisation > microfilament network > actin polymerisation > villin actin-crosslinking factor (5):
- csav3_3g039310
- csav3_4g011660
- csav3_1g031760
- csav3_6g016270
- csav3_2g008570

Cytoskeleton organisation > microfilament network > actin polymerisation > formin actin filament elongation factor activities (13):
csav3_1g002600, csav3_1g005710, csav3_1g028880, csav3_1g038870, csav3_2g016290, csav3_2g035270, csav3_3g022810, csav3_3g030240, csav3_3g030300, csav3_4g036600, csav3_5g012860, csav3_5g031960, csav3_6g036300

Cytoskeleton organisation > microfilament network > actin polymerisation > actin capping protein heterodimer (2):
csav3_6g004830, csav3_2g006740

Cytoskeleton organisation > microfilament network > actin polymerisation > actin-depolymerizing factor (ADF) (9):
csav3_1g033580 csav3_2g015980 csav3_3g009000 csav3_3g017120 csav3_3g022330 csav3_3g035040 csav3_4g024760 csav3_5g004630 csav3_5g026390

Identifier: 20.2.2
Parent bin: Cytoskeleton organisation > microfilament network
Child terms with annotated genes: Cytoskeleton organisation > microfilament network > actin polymerisation > Arp2/3 actin polymerization initiation complex (9); Cytoskeleton organisation > microfilament network > actin polymerisation > SCAR/WAVE ARP2/3-activating complex (8); Cytoskeleton organisation > microfilament network > actin polymerisation > profilin actin nucleation protein (3); Cytoskeleton organisation > microfilament network > actin polymerisation > fimbrin actin-crosslinking factor (4); Cytoskeleton organisation > microfilament network > actin polymerisation > villin actin-crosslinking factor (5); Cytoskeleton organisation > microfilament network > actin polymerisation > formin actin filament elongation factor activities (13); Cytoskeleton organisation > microfilament network > actin polymerisation > actin capping protein heterodimer (2); Cytoskeleton organisation > microfilament network > actin polymerisation > actin-depolymerizing factor (ADF) (9)
